Organism: Aeribacillus pallidus. Proteins placed by automatic annotation (unreviewed entries).

Member: cytochrome-c oxidase (EC 7.1.1.9). Genes: AZI98_12015 (A0A165XAA8)
  4 Fe(II)-[cytochrome c] + O2 + 8 H(+)(in) = 4 Fe(III)-[cytochrome c] + 2 H2O + 4 H(+)(out) [RHEA:11436]
Member. Genes: AZI98_15045 (A0A165WTU9)
  2 a quinol + O2 = 2 a quinone + 2 H2O [RHEA:55376]

Pathway: oxidative phosphorylation (energy metabolism) in Aeribacillus pallidus.
